L-proline biosynthesis in Dolosicoccus paucivorans

Class: Amino-acid biosynthesis. Proteins placed by automatic annotation (unreviewed entries).

Sub-pathway: L-glutamate 5-semialdehyde from L-glutamate
Step 1 of 2: glutamate 5-kinase (EC 2.7.2.11). Genes: proB (CJ205_03135, A0A2N6SNM2)
  L-glutamate + ATP = L-glutamyl 5-phosphate + ADP [RHEA:14877]
Step 2 of 2: glutamate-5-semialdehyde dehydrogenase (EC 1.2.1.41). Genes: proA (CJ205_03140, A0A2N6SNM3)
  L-glutamate 5-semialdehyde + phosphate + NADP(+) = L-glutamyl 5-phosphate + NADPH + H(+) [RHEA:19541]

Sub-pathway: L-proline from L-glutamate 5-semialdehyde
Step 1 of 1: pyrroline-5-carboxylate reductase (EC 1.5.1.2). Genes: proC (CJ205_05485, A0A2N6SM90)
  L-proline + NADP(+) = (S)-1-pyrroline-5-carboxylate + NADPH + 2 H(+) [RHEA:14109]
  L-proline + NAD(+) = (S)-1-pyrroline-5-carboxylate + NADH + 2 H(+) [RHEA:14105]
